Quorum sensing - Polaribacter batillariae
KEGG pathway pbat02024
Organism: Polaribacter batillariae (Prokaryotes > Bacteria > Bacteroidota > Polaribacter)
The steps and any description are KEGG's general ones. This genome's genes are matched to them by orthology.
Class: Cellular Processes > Cellular community - prokaryotes

Quorum sensing (QS) is a regulatory system that allows bacteria to share information about cell density and adjust gene expression accordingly. All QS bacteria produce and release chemical signal molecules called autoinducers (AIs) that increase in concentration as a function of cell density. The most commonly studied AIs belong to one of the following three categories: acylated homoserine lactones, also referred to as AI-1, used by Gram-negative bacteria; peptide signals, used by Gram-positive bacteria; and AI-2, used by both Gram-negative and Gram-positive bacteria. QS can be divided into at least 4 steps: production of AIs by the bacterial cell; release of AIs, either actively or passively, into the surrounding environment; recognition of AIs by specific receptors; and leading to changes in gene regulation once they exceed a threshold concentration. The processes controlled by QS include virulence, competence, conjugation, antibiotic production, motility, sporulation, and biofilm formation.

[Genes]
* JL193_12885: anthranilate synthase component I family protein [K01657; EC 4.1.3.27]
* JL193_12875: aminodeoxychorismate/anthranilate synthase component II [K01658; EC 4.1.3.27]
* JL193_10860: ABC transporter substrate-binding protein [K01999]
* JL193_10020: MBL fold metallo-hydrolase [K13075; EC 3.1.1.81]
* JL193_00095: long-chain fatty acid--CoA ligase [K01897; EC 6.2.1.3]
* ribD (JL193_16995): bifunctional diaminohydroxyphosphoribosylaminopyrimidine deaminase/5-amino-6-(5-phosphoribosylamino)uracil reductase RibD [K11752; EC 3.5.4.26, 1.1.1.193]
* JL193_11355: peptidase domain-containing ABC transporter [K20344]
* JL193_01510: peptidase domain-containing ABC transporter [K20344]
* JL193_03755: peptidase domain-containing ABC transporter [K20344]
* JL193_03805: HlyD family efflux transporter periplasmic adaptor subunit [K20345]
* yidC (JL193_03160): membrane protein insertase YidC [K03217]
* secDF (JL193_04865): protein translocase subunit SecDF [K12257]
* secE (JL193_14160): preprotein translocase subunit SecE [K03073]
* secG (JL193_05170): preprotein translocase subunit SecG [K03075]
* secY (JL193_12745): preprotein translocase subunit SecY [K03076]
* yajC (JL193_03005): preprotein translocase subunit YajC [K03210]
* secA (JL193_00290): preprotein translocase subunit SecA [K03070; EC 7.4.2.8]
* ftsY (JL193_15635): signal recognition particle-docking protein FtsY [K03110]
* ffh (JL193_00495): signal recognition particle protein [K03106; EC 3.6.5.4]
* JL193_11330: lantibiotic dehydratase family protein [K20483; EC 3.13.2.4]
